XMP biosynthesis via de novo pathway in Polymorphum gilvum SL003B-26A1

Class: Purine metabolism. Proteins placed by automatic annotation (unreviewed entries).

Sub-pathway: XMP from IMP
Step 1 of 1: IMP dehydrogenase (EC 1.1.1.205). Genes: guaB (SL003B_2434, F2J1Q8)
  IMP + NAD(+) + H2O = XMP + NADH + H(+) [RHEA:11708]
